Organism: Avicennia marina
Source: MapMan bin assignment (PLAZA 5.0)

Core module (6):
MSTRG.4375, MSTRG.21138, MSTRG.18228, MSTRG.2567, MSTRG.11971, MSTRG.13036

CAK kinase module (3):
MSTRG.9283 MSTRG.25456 MSTRG.6641

MapMan bin: RNA biosynthesis > RNA polymerase II-dependent transcription > transcription initiation > TFIIh basal transcription factor complex
Identifier: 15.3.3.5
Parent bin: RNA biosynthesis > RNA polymerase II-dependent transcription > transcription initiation
Child terms with annotated genes: RNA biosynthesis > RNA polymerase II-dependent transcription > transcription initiation > TFIIh basal transcription factor complex > core module (6); RNA biosynthesis > RNA polymerase II-dependent transcription > transcription initiation > TFIIh basal transcription factor complex > CAK kinase module (3)
